DNA damage response > base excision repair (BER) > uracil repair DNA glycosylase (UNG)
Eragrostis curvula, MapMan bin assignment (PLAZA 5.0)

Identifier: 14.5.9
Parent bin: DNA damage response > base excision repair (BER)

Genes assigned to this bin (1):
- EJB05_40114
